# RNA biosynthesis > DNA-dependent RNA polymerase (Pol) complexes > Pol I-V shared regulatory components > subunit 11

Organism: Helianthus annuus
Source: MapMan bin assignment (PLAZA 5.0)

Genes assigned to this bin (2):
- HanXRQChr01g0016491
- HanXRQChr09g0262301

Identifier: 15.1.6.9
Parent bin: RNA biosynthesis > DNA-dependent RNA polymerase (Pol) complexes > Pol I-V shared regulatory components
